Chloroalkane and chloroalkene degradation - Protaetiibacter sp. SSC-01
KEGG pathway proa00625
Organism: Protaetiibacter sp. SSC-01 (Prokaryotes > Bacteria > Actinomycetota > Protaetiibacter)
Derived from the reference map by orthology, which does not show that the pathway is active here.
Only part of this genome's gene assignments is listed here.
Class: Metabolism > Xenobiotics biodegradation and metabolism

Reactions:
  Chloroacetaldehyde => Chloroacetic acid. Chloroacetaldehyde + NAD+ + H2O <=> Chloroacetic acid + NADH + H+ (R05286, EC 1.2.1.3). Catalysed by aldehyde dehydrogenase (NAD+): H4J02_06205.
  trans-3-Chloroallyl aldehyde => trans-3-Chloroacrylic acid. trans-3-Chloroallyl aldehyde + H2O <=> trans-3-Chloroacrylic acid + 2 H+ (R05237, EC 1.2.1.3). Catalysed by aldehyde dehydrogenase (NAD+): H4J02_06205.
  cis-3-Chloroallyl aldehyde => cis-3-Chloroacrylic acid. cis-3-Chloroallyl aldehyde + H2O <=> cis-3-Chloroacrylic acid + 2 H+ (R05238, EC 1.2.1.3). Catalysed by aldehyde dehydrogenase (NAD+): H4J02_06205.
